Guanine degradation in Azospirillum oryzae

Class: Purine metabolism. Proteins placed by automatic annotation (unreviewed entries).

Sub-pathway: xanthine from guanine
Step 1 of 1: guanine deaminase (EC 3.5.4.3). Genes: guaD (HUE56_05035, A0A6N1AL59)
  guanine + H2O + H(+) = xanthine + NH4(+) [RHEA:14665]
